Glycolysis in Micromonospora inositola

Class: Carbohydrate degradation. Proteins placed by automatic annotation (unreviewed entries).

Sub-pathway: D-glyceraldehyde 3-phosphate and glycerone phosphate from D-glucose
Step 2 of 4: glucose-6-phosphate isomerase (EC 5.3.1.9). Genes: pgi (GA0070613_3818, A0A1C5J167), pgi (GA0070613_4226, A0A1C5J8N2)
  alpha-D-glucose 6-phosphate = beta-D-fructose 6-phosphate [RHEA:11816]
Step 3 of 4: diphosphate--fructose-6-phosphate 1-phosphotransferase (EC 2.7.1.90). Genes: pfp (GA0070613_3615, A0A1C5IXJ3)
  beta-D-fructose 6-phosphate + diphosphate = beta-D-fructose 1,6-bisphosphate + phosphate + H(+) [RHEA:13613]
Step 4 of 4: fructose-bisphosphate aldolase (EC 4.1.2.13). Genes: GA0070613_1715 (A0A1C5HRQ1)
  beta-D-fructose 1,6-bisphosphate = D-glyceraldehyde 3-phosphate + dihydroxyacetone phosphate [RHEA:14729]

Sub-pathway: D-glyceraldehyde 3-phosphate from glycerone phosphate
Step 1 of 1: triose-phosphate isomerase (EC 5.3.1.1). Genes: tpiA (GA0070613_3812, A0A1C5J0X9)
  D-glyceraldehyde 3-phosphate = dihydroxyacetone phosphate [RHEA:18585]

Sub-pathway: pyruvate from D-glyceraldehyde 3-phosphate
Step 2 of 5: phosphoglycerate kinase (EC 2.7.2.3). Genes: pgk (GA0070613_3811, A0A1C5J0T9)
  (2R)-3-phosphoglycerate + ATP = (2R)-3-phospho-glyceroyl phosphate + ADP [RHEA:14801]
Step 3 of 5: phosphoglycerate mutase (2,3-diphosphoglycerate-dependent) (EC 5.4.2.11); phosphoglycerate mutase (2,3-diphosphoglycerate-independent) (EC 5.4.2.12). Genes: gpmA (GA0070613_2383, A0A1C5I6Z7)
  (2R)-2-phosphoglycerate = (2R)-3-phosphoglycerate [RHEA:15901]
Step 4 of 5: phosphopyruvate hydratase (EC 4.2.1.11). Genes: eno (GA0070613_0946, A0A1C5H7R4)
  (2R)-2-phosphoglycerate = phosphoenolpyruvate + H2O [RHEA:10164]
Step 5 of 5: pyruvate kinase (EC 2.7.1.40). Genes: GA0070613_3746 (A0A1C5IZY2)
  pyruvate + ATP = phosphoenolpyruvate + ADP + H(+) [RHEA:18157]
